Organism: Corynebacterium ureicelerivorans. Proteins placed by automatic annotation (unreviewed entries).

Sub-pathway: L-tryptophan from chorismate
Step 2 of 5: anthranilate phosphoribosyltransferase (EC 2.4.2.18). Genes: trpD (CUREI_11290, A0A077HL54)
  N-(5-phospho-beta-D-ribosyl)anthranilate + diphosphate = 5-phospho-alpha-D-ribose 1-diphosphate + anthranilate [RHEA:11768]
Step 4 of 5: indole-3-glycerol-phosphate synthase (EC 4.1.1.48). Genes: CUREI_07700 (A0A077HR63)
  1-(2-carboxyphenylamino)-1-deoxy-D-ribulose 5-phosphate + H(+) = (1S,2R)-1-C-(indol-3-yl)glycerol 3-phosphate + CO2 + H2O [RHEA:23476]
Step 4 of 5: indole-3-glycerol-phosphate synthase (EC 4.1.1.48); phosphoribosylanthranilate isomerase (EC 5.3.1.24). Genes: trpF (CUREI_11295, A0A077HMZ3)
  1-(2-carboxyphenylamino)-1-deoxy-D-ribulose 5-phosphate + H(+) = (1S,2R)-1-C-(indol-3-yl)glycerol 3-phosphate + CO2 + H2O [RHEA:23476]
  N-(5-phospho-beta-D-ribosyl)anthranilate = 1-(2-carboxyphenylamino)-1-deoxy-D-ribulose 5-phosphate [RHEA:21540]
Step 5 of 5: tryptophan synthase (EC 4.2.1.20). Genes: trpA (CUREI_11305, A0A077HMX0), trpB (CUREI_11300, A0A077HN36)
  (1S,2R)-1-C-(indol-3-yl)glycerol 3-phosphate + L-serine = D-glyceraldehyde 3-phosphate + L-tryptophan + H2O [RHEA:10532]

Pathway: L-tryptophan biosynthesis (amino-acid biosynthesis) in Corynebacterium ureicelerivorans.
